Protein modification > phosphorylation > TKL protein kinase superfamily > protein kinase (LRK10-1-like)
Cucumis sativus L., MapMan bin assignment (PLAZA 5.0)

Identifier: 18.4.1.20
Parent bin: Protein modification > phosphorylation > TKL protein kinase superfamily

Genes assigned to this bin (7):
- CsaV3_4G028840
- CsaV3_1G003980
- CsaV3_2G033790
- CsaV3_5G032140
- CsaV3_1G006800
- CsaV3_5G034530
- CsaV3_1G006870
